Lipoprotein biosynthesis (diacylglyceryl transfer) in Wenyingzhuangia marina

Class: Protein modification. Proteins placed by automatic annotation (unreviewed entries).

Member: phosphatidylglycerol--prolipoprotein diacylglyceryl transferase (EC 2.5.1.145). Genes: lgt (SAMN05444281_1722, A0A1M5VDR6)
  L-cysteinyl-[prolipoprotein] + a 1,2-diacyl-sn-glycero-3-phospho-(1'-sn-glycerol) = an S-1,2-diacyl-sn-glyceryl-L-cysteinyl-[prolipoprotein] + sn-glycerol 1-phosphate + H(+) [RHEA:56712]
